Pathway: Phosphotransferase system (PTS) - Streptomyces spongiicola
KEGG pathway sspo02060
Organism: Streptomyces spongiicola (Prokaryotes > Bacteria > Actinomycetota > Streptomyces)
Projected from a reference pathway through KEGG orthologs, so not all of it need apply to this organism.
Class: Environmental Information Processing > Membrane transport

## Interactions and regulation (reference wiring, genes placed by orthology)
  ptsP activates DDQ41_24585 [ptsH] by phosphorylation.
  DDQ41_24585 [ptsH] activates DDQ41_11045 [crr] and DDQ41_07930 [nagE] by phosphorylation.
  DDQ41_11045 [crr] is linked to D-Glucose 6-phosphate (relation type not given).
  DDQ41_07930 [nagE] is linked to N-Acetyl-D-glucosamine 6-phosphate (relation type not given).
  DDQ41_11045 [crr] is linked to Maltose 6'-phosphate/D-Glucose 6-phosphate (relation type not given).
  DDQ41_11045 [crr] is linked to Arbutin 6-phosphate/Salicin 6-phosphate/6-Phospho-beta-D-glucosyl-(1,4)-D-glucose (relation type not given).
  DDQ41_11045 [crr] is linked to N-Acetylmuramic acid 6-phosphate (relation type not given).
  DDQ41_11045 [crr] is linked to alpha,alpha'-Trehalose 6-phosphate (relation type not given).
  D-Glucose is linked to DDQ41_11045 [crr] (relation type not given).
  N-Acetyl-D-glucosamine is linked to DDQ41_07930 [nagE] (relation type not given).
  Maltose/D-Glucose is linked to DDQ41_11045 [crr] (relation type not given).
  Arbutin/Salicin/Cellobiose is linked to DDQ41_11045 [crr] (relation type not given).
  alpha,alpha-Trehalose is linked to DDQ41_11045 [crr] (relation type not given).
  N-Acetylmuramate is linked to DDQ41_11045 [crr] (relation type not given).

## Genes
  ptsP (DDQ41_11050): phosphoenolpyruvate--protein phosphotransferase [K08483; EC 2.7.3.9]
  DDQ41_24585: HPr family phosphocarrier protein [K02784]
  DDQ41_11045: phosphoenolpyruvate--carbohydrate phosphotransferase [K02777; EC 2.7.1.-]
  DDQ41_07930: PTS lactose transporter subunit IIC [K02804; EC 2.7.1.193]
